A KEGG organism pathway
Organism: Plautia stali symbiont (Prokaryotes > Bacteria > Enterobacteria > unclassified Enterobacteriaceae)
Derived from the reference map by orthology, which does not show that the pathway is active here.
Only part of this genome's gene assignments is listed here.

## Reaction sequence 1 (genes listed for only part of it)
Step 1: Tetrahydrofolate <=> 5,10-Methylenetetrahydrofolate. 5,10-Methylenetetrahydrofolate + Glycine + H2O <=> Tetrahydrofolate + L-Serine (R00945, EC 2.1.2.1). Catalysed by glycine hydroxymethyltransferase: E05_26990.
Step 2: 5,10-Methylenetetrahydrofolate <=> 5,10-Methenyltetrahydrofolate. 5,10-Methylenetetrahydrofolate + NADP+ <=> 5,10-Methenyltetrahydrofolate + NADPH (R01220, EC 1.5.1.5). Catalysed by methylenetetrahydrofolate dehydrogenase (NADP+) / methenyltetrahydrofolate cyclohydrolase: E05_47950.
Step 3: 5,10-Methenyltetrahydrofolate <=> 10-Formyltetrahydrofolate. 5,10-Methenyltetrahydrofolate + H2O <=> 10-Formyltetrahydrofolate + H+ (R01655, EC 3.5.4.9). Catalysed by methylenetetrahydrofolate dehydrogenase (NADP+) / methenyltetrahydrofolate cyclohydrolase: E05_47950.
Step 4: 10-Formyltetrahydrofolate <=> Tetrahydrofolate. Reaction R00943.

## Further reactions
  L-Methionine => S-Adenosyl-L-methionine. Orthophosphate + Diphosphate + S-Adenosyl-L-methionine <=> ATP + L-Methionine + H2O (R00177, EC 2.5.1.6). Catalysed by S-adenosylmethionine synthetase: E05_39260.
  5-Methyltetrahydrofolate <=> Tetrahydrofolate. 5-Methyltetrahydrofolate + L-Homocysteine <=> Tetrahydrofolate + L-Methionine (R00946, EC 2.1.1.13). Catalysed by 5-methyltetrahydrofolate--homocysteine methyltransferase: E05_25100.
  Tetrahydrofolate <=> 5,10-Methylenetetrahydrofolate. [Protein]-S8-aminomethyldihydrolipoyllysine + Tetrahydrofolate <=> Dihydrolipoylprotein + 5,10-Methylenetetrahydrofolate + Ammonia (R04125, EC 2.1.2.10). Catalysed by glycine cleavage system T protein (aminomethyltransferase): E05_38860.
  5,10-Methylenetetrahydrofolate <=> Dihydrofolate. dUMP + 5,10-Methylenetetrahydrofolate <=> Dihydrofolate + dTMP (R02101, EC 2.1.1.45). Catalysed by thymidylate synthase: E05_46590.
  Dihydrofolate <=> Tetrahydrofolate. Tetrahydrofolate + NAD+ <=> Dihydrofolate + NADH + H+ (R00936, EC 1.5.1.3). Catalysed by dihydrofolate reductase: E05_44370.
  Dihydrofolate <=> Tetrahydrofolate. Tetrahydrofolate + NADP+ <=> Dihydrofolate + NADPH + H+ (R00939, EC 1.5.1.3). Catalysed by dihydrofolate reductase: E05_44370.
  5,10-Methylenetetrahydrofolate => 5-Methyltetrahydrofolate. 5-Methyltetrahydrofolate + NAD+ <=> 5,10-Methylenetetrahydrofolate + NADH + H+ (R07168, EC 1.5.1.54). Catalysed by methylenetetrahydrofolate reductase (NADH): E05_31220.
  5,10-Methenyltetrahydrofolate => Folinic acid. Folinic acid <=> 5,10-Methenyltetrahydrofolate + H2O (R02300, EC 2.1.2.10). Catalysed by glycine cleavage system T protein (aminomethyltransferase): E05_38860.
  Folinic acid => 5,10-Methenyltetrahydrofolate. ATP + Folinic acid + H+ <=> ADP + Orthophosphate + 5,10-Methenyltetrahydrofolate (R02301, EC 6.3.3.2). Catalysed by 5-formyltetrahydrofolate cyclo-ligase: E05_38930.
  5,10-Methenyltetrahydrofolate => Tetrahydrofolate. 5'-Phosphoribosylglycinamide + 5,10-Methenyltetrahydrofolate + H2O <=> 5'-Phosphoribosyl-N-formylglycinamide + Tetrahydrofolate (R04326, EC 2.1.2.2). Catalysed by phosphoribosylglycinamide formyltransferase 1: E05_26300.
  10-Formyltetrahydrofolate => Tetrahydrofolate. 10-Formyltetrahydrofolate + H2O <=> Formate + Tetrahydrofolate (R00944, EC 3.5.1.10). Catalysed by formyltetrahydrofolate deformylase: E05_15820.
  10-Formyltetrahydrofolate <=> Tetrahydrofolate. 10-Formyltetrahydrofolate + 5'-Phosphoribosylglycinamide <=> Tetrahydrofolate + 5'-Phosphoribosyl-N-formylglycinamide (R04325, EC 2.1.2.2). Catalysed by phosphoribosylglycinamide formyltransferase 1: E05_26300.
  10-Formyltetrahydrofolate <=> Tetrahydrofolate. 10-Formyltetrahydrofolate + 1-(5'-Phosphoribosyl)-5-amino-4-imidazolecarboxamide <=> Tetrahydrofolate + 1-(5'-Phosphoribosyl)-5-formamido-4-imidazolecarboxamide (R04560, EC 2.1.2.3). Catalysed by phosphoribosylaminoimidazolecarboxamide formyltransferase / IMP cyclohydrolase: E05_00800.
  L-Homocysteine => L-Methionine. S-Methyl-L-methionine + L-Homocysteine <=> 2 L-Methionine (R11063, EC 2.1.1.10). Catalysed by homocysteine S-methyltransferase: E05_33120.
  Folate => Tetrahydrofolate. Tetrahydrofolate + 2 NAD+ <=> Folate + 2 NADH + 2 H+ (R00937, EC 1.5.1.3). Catalysed by dihydrofolate reductase: E05_44370.
  Folate => Tetrahydrofolate. Tetrahydrofolate + 2 NADP+ <=> Folate + 2 NADPH + 2 H+ (R00940, EC 1.5.1.3). Catalysed by dihydrofolate reductase: E05_44370.
  Folate <=> Dihydrofolate. Dihydrofolate + NAD+ <=> Folate + NADH + H+ (R02235, EC 1.5.1.3). Catalysed by dihydrofolate reductase: E05_44370.
  Folate <=> Dihydrofolate. Dihydrofolate + NADP+ <=> Folate + NADPH + H+ (R02236, EC 1.5.1.3). Catalysed by dihydrofolate reductase: E05_44370.

## Other genes on the map
  E05_38840: glycine dehydrogenase [K00281; EC 1.4.4.2]
  E05_02360: dihydrolipoyl dehydrogenase [K00382; EC 1.8.1.4]
  E05_38850: glycine cleavage system H protein [K02437]

This pathway is One carbon pool by folate - Plautia stali symbiont.
KEGG pathway psts00670
Class: Metabolism > Metabolism of cofactors and vitamins

## Modules complete in this genome
  Tetrahydrofolate biosynthesis, GTP => THF (M00126)
  Glycine cleavage system (M00621)
